Trehalose biosynthesis in Mycobacterium ahvazicum

Class: Glycan biosynthesis. Proteins placed by automatic annotation (unreviewed entries).

Member: trehalose-phosphatase (EC 3.1.3.12). Genes: MAAFP003_1061 (A0A2K4Y6H6)
  alpha,alpha-trehalose 6-phosphate + H2O = alpha,alpha-trehalose + phosphate [RHEA:23420]
Other members. Genes: MAAFP003_2317 (A0A2K4YA40)
